# Solute transport > carrier-mediated transport > CPA superfamily > CPA-1 family

Organism: Zea mays
Source: MapMan bin assignment (PLAZA 5.0)

Solute transport > carrier-mediated transport > CPA superfamily > CPA-1 family > proton:cation antiporter (NHX) (9):
- LOC100192480 (uncharacterized LOC100192480)
- LOC100272972 (uncharacterized LOC100272972)
- LOC100274279 (sodium/hydrogen exchanger)
- LOC100383429 (sodium/hydrogen exchanger)
- LOC103633540 (sodium/hydrogen exchanger 2-like)
- LOC103638329 (sodium/hydrogen exchanger 4)
- Zm00001eb009800
- Zm00001eb324800
- Zm00001eb429050

Solute transport > carrier-mediated transport > CPA superfamily > CPA-1 family > proton:lithium/sodium cation antiporter (SOS1) (1):
LOC100383969

Identifier: 24.2.8.1
Parent bin: Solute transport > carrier-mediated transport > CPA superfamily
Child terms with annotated genes: Solute transport > carrier-mediated transport > CPA superfamily > CPA-1 family > proton:cation antiporter (NHX) (9); Solute transport > carrier-mediated transport > CPA superfamily > CPA-1 family > proton:lithium/sodium cation antiporter (SOS1) (1)
